Organism: Kluyvera genomosp. 3. Proteins placed by automatic annotation (unreviewed entries).

Sub-pathway: 5-phospho-alpha-D-ribose 1-diphosphate from D-ribose 5-phosphate (route I)
Step 1 of 1: ribose-phosphate diphosphokinase (EC 2.7.6.1). Genes: prs (GY169_10480, A0A248KHY6)
  D-ribose 5-phosphate + ATP = 5-phospho-alpha-D-ribose 1-diphosphate + AMP + H(+) [RHEA:15609]

Sub-pathway: 5-phospho-alpha-D-ribose 1-diphosphate from D-ribose 5-phosphate (route II)
Step 3 of 3: ribose 1,5-bisphosphate phosphokinase (EC 2.7.4.23). Genes: phnN (GY169_21710, A0A6G9RQR0)
  alpha-D-ribose 1,5-bisphosphate + ATP = 5-phospho-alpha-D-ribose 1-diphosphate + ADP [RHEA:20109]

Not placed at a step:
Member: phosphopentomutase (EC 5.4.2.7). Genes: deoB (GY169_20255, A0A6G9RRR8)
  2-deoxy-alpha-D-ribose 1-phosphate = 2-deoxy-D-ribose 5-phosphate [RHEA:27658]
  alpha-D-ribose 1-phosphate = D-ribose 5-phosphate [RHEA:18793]

Pathway: 5-phospho-alpha-D-ribose 1-diphosphate biosynthesis (metabolic intermediate biosynthesis) in Kluyvera genomosp. 3.
